Fatty acid biosynthesis in Clostridium estertheticum

Class: Lipid metabolism. Proteins placed by automatic annotation (unreviewed entries).

Member: beta-ketoacyl-[acyl-carrier-protein] synthase III (EC 2.3.1.180); branched-chain beta-ketoacyl-[acyl-carrier-protein] synthase (EC 2.3.1.300). Genes: fabH (A7L45_21665, A0A1J0GMH1), fabH (A7L45_12695, A0A1J0GMT1)
  malonyl-[ACP] + acetyl-CoA + H(+) = 3-oxobutanoyl-[ACP] + CO2 + CoA [RHEA:12080]
  2-methylpropanoyl-CoA + malonyl-[ACP] + H(+) = 4-methyl-3-oxopentanoyl-[ACP] + CO2 + CoA [RHEA:42268]
  3-methylbutanoyl-CoA + malonyl-[ACP] + H(+) = 5-methyl-3-oxohexanoyl-[ACP] + CO2 + CoA [RHEA:42272]
  (2S)-2-methylbutanoyl-CoA + malonyl-[ACP] + H(+) = (4S)-4-methyl-3-oxohexanoyl-[ACP] + CO2 + CoA [RHEA:42276]
Member: 3-oxoacyl-[acyl-carrier-protein] reductase (EC 1.1.1.100). Genes: A7L45_21645 (A0A1J0GM87)
  a (3R)-hydroxyacyl-[ACP] + NADP(+) = a 3-oxoacyl-[ACP] + NADPH + H(+) [RHEA:17397]
Member: beta-ketoacyl-[acyl-carrier-protein] synthase I (EC 2.3.1.41); beta-ketoacyl-[acyl-carrier-protein] synthase II (EC 2.3.1.179). Genes: A7L45_21640 (A0A1J0GM20)
  a fatty acyl-[ACP] + malonyl-[ACP] + H(+) = a 3-oxoacyl-[ACP] + holo-[ACP] + CO2 [RHEA:22836]
  (9Z)-hexadecenoyl-[ACP] + malonyl-[ACP] + H(+) = 3-oxo-(11Z)-octadecenoyl-[ACP] + holo-[ACP] + CO2 [RHEA:55040]
Other members. Genes: A7L45_10990 (A0A1J0GGW5), acpP (A7L45_11000, A0A1J0GH05), acpP (A7L45_13160, A0A1J0GI46), A7L45_21635 (A0A1J0GMB9), acpP (A7L45_21660, A0A1J0GNF2)
